cyclic electron flow

Organism: Eutrema salsugineum
Source: EsalsugineumCyc enzyme list, placed on PMN pathways by enzyme name (computationally predicted pathway/genome database)

Identifier: PWY-8270
Pathway class: Electron Transfer Chains; Photosynthesis
Expected taxonomic range: Cyanobacteriota; Dictyochophyceae; Glaucocystophyceae; Chlorarachniophyceae; Raphidophyceae; Eustigmatophyceae; Dinophyceae; Chromerida; Bacillariophyta; Cryptophyta; Haptophyceae; Xanthophyceae; Chlorophyta; Euglenozoa; Rhodophyta; Phaeophyceae; Chrysophyceae; Bacteria; Viridiplantae

Summary (from the reference record of this pathway):
The aerobic photosynthesis pathway generates two main products: proton motive force (which is translated to ATP production by ATP synthase) and NADPH. When the ATP supply drops and the level of NADPH rises, plant chloroplasts and cyanobacteria can shift to an alternative pathway that bypasses photosystem II, called "cyclic electron flow". In this pathway the electrons generated by photosystem I are transferred to ferredoxin, just like they are in regular photosynthesis. However, instead of transferring those electrons to EC 1.18.1.2, which results in NADPH production, the ferredoxin transfers the electrons to the NDH-1 complex, which returns them to the plastoquinone pool. Plastoquinol delivers the elelctrons to EC 7.1.1.6 (known better as the cytochrome b6f complex), which generates proton motive force due to the Q-cycle and transfers the electrons to plastocyanin. Plastocyanin delivers the electron back to photosystem I, closing the cycle. The truncated cycle bypasses NADPH production, but generates ATP due to the proton motive force generated by EC 7.1.1.6.

Steps:
1. hν [cytosol] + a reduced plastocyanin [in] + an oxidized ferredoxin [iron-sulfur] cluster [out] => an oxidized plastocyanin [in] + a reduced ferredoxin [iron-sulfur] cluster [out] (EC 1.97.1.12; RXN-15479)
   enzyme: photosystem I, encoded by THHALV10008731M.G, THHALV10026195M.G, THHALV10029178M.G, THHALV10026332M.G, THHALV10009090M.G, THHALV10021715M.G, THHALV10011835M.G, THHALV10005005M.G, THHALV10001663M.G, THHALV10002106M.G, THHALV10011033M.G, THHALV10009047M.G, THHALV10022971M.G
   follows step 3
2. 2 reduced ferredoxin [iron-sulfur] cluster [out] + 6 H+ [out] + a plastoquinone => 4 H+ + 2 oxidized ferredoxin [iron-sulfur] cluster [out] + a plastoquinol (EC 7.1.1.10; RXN-22408)
   no enzyme is linked to this step in the database
3. a plastoquinol + 2 oxidized plastocyanin [in] + 2 H+ [out] => a plastoquinone + 4 H+ [in] + 2 reduced plastocyanin [in] (EC 7.1.1.6; PLASTOQUINOL--PLASTOCYANIN-REDUCTASE-RXN)
   enzyme: plastoquinol-plastocyanin reductase, encoded by THHALV10028941M.G, THHALV10011116M.G, THHALV10022514M.G, THHALV10026888M.G

Genes (17): THHALV10008731M.G, THHALV10026195M.G, THHALV10029178M.G, THHALV10026332M.G, THHALV10009090M.G, THHALV10021715M.G, THHALV10011835M.G, THHALV10005005M.G, THHALV10001663M.G, THHALV10002106M.G, THHALV10011033M.G, THHALV10009047M.G, THHALV10022971M.G, THHALV10028941M.G, THHALV10011116M.G, THHALV10022514M.G, THHALV10026888M.G
